L-lysine biosynthesis via DAP pathway in Natronosporangium hydrolyticum

Class: Amino-acid biosynthesis. Proteins placed by automatic annotation (unreviewed entries).

Sub-pathway: (S)-tetrahydrodipicolinate from L-aspartate
Step 1 of 4: aspartate kinase (EC 2.7.2.4). Genes: JQS43_01005 (A0A895YC18)
  L-aspartate + ATP = 4-phospho-L-aspartate + ADP [RHEA:23776]
Step 2 of 4: aspartate-semialdehyde dehydrogenase (EC 1.2.1.11). Genes: asd (JQS43_01010, A0A895YFW9)
  L-aspartate 4-semialdehyde + phosphate + NADP(+) = 4-phospho-L-aspartate + NADPH + H(+) [RHEA:24284]
Step 3 of 4: 4-hydroxy-tetrahydrodipicolinate synthase (EC 4.3.3.7). Genes: dapA (JQS43_17890, A0A895YB45)
  L-aspartate 4-semialdehyde + pyruvate = (2S,4S)-4-hydroxy-2,3,4,5-tetrahydrodipicolinate + H2O + H(+) [RHEA:34171]
Step 4 of 4: 4-hydroxy-tetrahydrodipicolinate reductase (EC 1.17.1.8). Genes: dapB (JQS43_17925, A0A895YN74)
  (S)-2,3,4,5-tetrahydrodipicolinate + NAD(+) + H2O = (2S,4S)-4-hydroxy-2,3,4,5-tetrahydrodipicolinate + NADH + H(+) [RHEA:35323]
  (S)-2,3,4,5-tetrahydrodipicolinate + NADP(+) + H2O = (2S,4S)-4-hydroxy-2,3,4,5-tetrahydrodipicolinate + NADPH + H(+) [RHEA:35331]

Sub-pathway: LL-2,6-diaminopimelate from (S)-tetrahydrodipicolinate (succinylase route)
Step 1 of 3: 2,3,4,5-tetrahydropyridine-2,6-dicarboxylate N-succinyltransferase (EC 2.3.1.117). Genes: dapD (JQS43_04665, A0A895YCU6)
  (S)-2,3,4,5-tetrahydrodipicolinate + succinyl-CoA + H2O = (S)-2-succinylamino-6-oxoheptanedioate + CoA [RHEA:17325]

Sub-pathway: DL-2,6-diaminopimelate from LL-2,6-diaminopimelate
Step 1 of 1: diaminopimelate epimerase (EC 5.1.1.7). Genes: dapF (JQS43_17640, A0A895YPI7)
  (2S,6S)-2,6-diaminopimelate = meso-2,6-diaminopimelate [RHEA:15393]

Sub-pathway: L-lysine from DL-2,6-diaminopimelate
Step 1 of 1: diaminopimelate decarboxylase (EC 4.1.1.20). Genes: lysA (JQS43_05740, A0A895YDH9)
  meso-2,6-diaminopimelate + H(+) = L-lysine + CO2 [RHEA:15101]
